L-lysine degradation via saccharopine pathway in Vreelandella salicampi

Class: Amino-acid degradation. Proteins placed by automatic annotation (unreviewed entries).

Sub-pathway: glutaryl-CoA from L-lysine
Step 6 of 6: dihydrolipoyllysine-residue succinyltransferase (EC 2.3.1.61). Genes: odhB (HZS81_01535, A0A7Z0LID2)
  N(6)-[(R)-dihydrolipoyl]-L-lysyl-[protein] + succinyl-CoA = N(6)-[(R)-S(8)-succinyldihydrolipoyl]-L-lysyl-[protein] + CoA [RHEA:15213]
